Quorum sensing - Roseomonas gilardii
KEGG pathway rgi02024
Organism: Roseomonas gilardii (Prokaryotes > Bacteria > Alphaproteobacteria > Roseomonas)
Derived from the reference map by orthology, which does not show that the pathway is active here.
Class: Cellular Processes > Cellular community - prokaryotes

Quorum sensing (QS) is a regulatory system that allows bacteria to share information about cell density and adjust gene expression accordingly. All QS bacteria produce and release chemical signal molecules called autoinducers (AIs) that increase in concentration as a function of cell density. The most commonly studied AIs belong to one of the following three categories: acylated homoserine lactones, also referred to as AI-1, used by Gram-negative bacteria; peptide signals, used by Gram-positive bacteria; and AI-2, used by both Gram-negative and Gram-positive bacteria. QS can be divided into at least 4 steps: production of AIs by the bacterial cell; release of AIs, either actively or passively, into the surrounding environment; recognition of AIs by specific receptors; and leading to changes in gene regulation once they exceed a threshold concentration. The processes controlled by QS include virulence, competence, conjugation, antibiotic production, motility, sporulation, and biofilm formation.

Interactions and regulation (reference wiring, genes placed by orthology):
* Key: -> activation, -| inhibition, => induced expression, =| repressed expression, --- binding, -+- dissociation, ..> indirect effect, -/- lost interaction, ... state change.
* RGI145_00230 [ACSL]/RGI145_00970 [ACSL]/RGI145_06445 [ACSL] is linked to RGI145_01310 [rpfC] via cis-11-Methyl-2-dodecenoic acid
* RGI145_01315 [rpfF] is linked to RGI145_01310 [rpfC] via cis-11-Methyl-2-dodecenoic acid
* RGI145_01410 [crp]/RGI145_16090 [crp]/RGI145_16625 [crp] => RGI145_10570 [zur]

Genes:
* RGI145_08405: RNA chaperone Hfq [K03666]
* RGI145_12030: 3-deoxy-7-phosphoheptulonate synthase [K01626; EC 2.5.1.54]
* RGI145_03385: PhzF family phenazine biosynthesis protein [K06998; EC 5.3.3.17]
* RGI145_22025: DNA-binding response regulator [K07667]
* RGI145_01595: antibiotic biosynthesis monooxygenase [K11530; EC 5.3.1.32]
* RGI145_16660: LuxR family transcriptional regulator [K18098]
* RGI145_00295: branched-chain amino acid ABC transporter substrate-binding protein [K02055]
* RGI145_00920: hypothetical protein [K02055]
* RGI145_04845: spermidine/putrescine ABC transporter substrate-binding protein [K02055]
* RGI145_13515: ABC transporter substrate-binding protein [K02055]
* RGI145_15435: hypothetical protein [K02055]
* RGI145_17950: ABC transporter substrate-binding protein [K02055]
* RGI145_17955: ABC transporter substrate-binding protein [K02055]
* RGI145_21585: Tat pathway signal protein [K02055]
* RGI145_00310: ABC transporter permease [K02053]
* RGI145_00930: hypothetical protein [K02053]
* RGI145_04855: polyamine ABC transporter permease [K02053]
* RGI145_13500: polyamine ABC transporter permease [K02053]
* RGI145_15425: ABC transporter permease [K02053]
* RGI145_17940: ABC transporter permease [K02053]
* RGI145_21590: ABC transporter permease [K02053]
* RGI145_00305: ABC transporter permease [K02054]
* RGI145_00915: ABC transporter permease [K02054]
* RGI145_04850: polyamine ABC transporter substrate-binding protein [K02054]
* RGI145_13505: polyamine ABC transporter permease [K02054]
* RGI145_15430: polyamine ABC transporter permease [K02054]
* RGI145_17945: ABC transporter permease [K02054]
* RGI145_21595: ABC transporter permease [K02054]
* RGI145_00300: Fe3+/spermidine/putrescine ABC transporter ATP-binding protein [K02052]
* RGI145_00925: Fe3+/spermidine/putrescine ABC transporter ATP-binding protein [K02052]
* RGI145_04835: Fe3+/spermidine/putrescine ABC transporter ATP-binding protein [K02052]
* RGI145_10040: ABC transporter ATP-binding protein [K02052]
* RGI145_13510: spermidine/putrescine ABC transporter ATP-binding protein [K02052]
* RGI145_17960: Fe3+/spermidine/putrescine ABC transporter ATP-binding protein [K02052]
* RGI145_21600: ABC transporter [K02052]
* RGI145_00240: branched-chain amino acid ABC transporter substrate-binding protein [K01999]
* RGI145_00855: ABC transporter substrate-binding protein [K01999]
* RGI145_02085: amino acid ABC transporter substrate-binding protein [K01999]
* RGI145_04500: branched chain amino acid ABC transporter substrate-binding protein [K01999]
* RGI145_13070: amino acid-binding protein [K01999]
* RGI145_15785: branched-chain amino acid ABC transporter substrate-binding protein [K01999]
* RGI145_16370: ABC transporter permease [K01999]
* RGI145_17435: ABC transporter substrate-binding protein [K01999]
* RGI145_18275: ABC transporter permease [K01999]
* RGI145_18680: branched-chain amino acid ABC transporter substrate-binding protein [K01999]
* RGI145_20660: ABC transporter substrate-binding protein [K01999]
* RGI145_21110: ABC transporter substrate-binding protein [K01999]
* RGI145_24100: ABC transporter permease [K01999]
* RGI145_00245: branched-chain amino acid ABC transporter [K01997]
* RGI145_00850: ABC transporter permease [K01997]
* RGI145_02090: amino acid ABC transporter permease [K01997]
* RGI145_02225: ABC transporter permease [K01997]
* RGI145_04525: branched-chain amino acid ABC transporter permease LivH [K01997]
* RGI145_15790: ABC transporter permease [K01997]
* RGI145_16375: ABC transporter permease [K01997]
* RGI145_18685: ABC transporter permease [K01997]
* RGI145_21105: ABC transporter permease [K01997]
* RGI145_00250: branched-chain amino acid ABC transporter [K01998]
* RGI145_00845: ABC transporter [K01995]
* RGI145_02095: amino acid ABC transporter permease [K01998]
* RGI145_04520: branched-chain amino acid ABC transporter permease [K01998]
* RGI145_15795: ABC transporter ATP-binding protein [K01995]
* RGI145_16380: ABC transporter permease [K01998]
* RGI145_18690: hypothetical protein [K01995]
* RGI145_21100: ABC transporter permease [K01998]
* RGI145_00255: ABC transporter ATP-binding protein [K01995]
* RGI145_02100: ABC transporter ATP-binding protein [K01995]
* RGI145_02220: ABC transporter ATP-binding protein [K01995]
* RGI145_04515: ABC transporter ATP-binding protein [K01995]
* RGI145_16360: ABC transporter ATP-binding protein [K01995]
* RGI145_21095: branched-chain amino acid ABC transporter ATP-binding protein [K01995]
* livF (RGI145_00260): ABC transporter ATP-binding protein [K01996]
* RGI145_02105: ABC transporter ATP-binding protein [K01996]
* RGI145_02215: ABC transporter ATP-binding protein [K01996]
* RGI145_04510: ABC transporter ATP-binding protein [K01996]
* RGI145_15800: ABC transporter ATP-binding protein [K01996]
* RGI145_16365: ABC transporter ATP-binding protein [K01996]
* RGI145_18695: ABC transporter ATP-binding protein [K01996]
* RGI145_21090: ABC transporter ATP-binding protein [K01996]
* RGI145_16785: MBL fold metallo-hydrolase [K13075; EC 3.1.1.81]
* RGI145_01315: enoyl-CoA hydratase [K13816]
* RGI145_00230: dicarboxylate--CoA ligase PimA [K01897; EC 6.2.1.3]
* RGI145_00970: dicarboxylate--CoA ligase PimA [K01897; EC 6.2.1.3]
* RGI145_06445: AMP-dependent synthetase [K01897; EC 6.2.1.3]
* RGI145_01310: hybrid sensor histidine kinase/response regulator [K10715; EC 2.7.13.3]
* RGI145_01410: hypothetical protein [K10914]
* RGI145_16090: cyclic nucleotide-binding protein [K10914]
* RGI145_16625: hypothetical protein [K10914]
* RGI145_10570: transcriptional repressor [K09823]
* RGI145_01265: GTP cyclohydrolase II [K01497; EC 3.5.4.25]
* RGI145_06220: riboflavin biosynthesis protein RibD [K11752; EC 3.5.4.26, 1.1.1.193]
* RGI145_08795: riboflavin biosynthesis protein RibD [K11752; EC 3.5.4.26, 1.1.1.193]
* RGI145_15080: hypothetical protein [K09936]
* RGI145_16520: hypothetical protein [K09936]
* RGI145_02675: RND transporter [K18139]
* RGI145_00750: peptide ABC transporter substrate-binding protein [K02035]
* RGI145_01045: ABC transporter substrate-binding protein [K02035]
* RGI145_01385: ABC transporter substrate-binding protein [K02035]
* RGI145_01795: ABC transporter substrate-binding protein [K02035]
* RGI145_01990: peptide ABC transporter substrate-binding protein [K02035]
* RGI145_02050: ABC transporter substrate-binding protein [K02035]
* RGI145_02535: hypothetical protein [K02035]
* RGI145_02890: ABC transporter substrate-binding protein [K02035]
* RGI145_03865: peptide ABC transporter substrate-binding protein [K02035]
* RGI145_03875: peptide ABC transporter substrate-binding protein [K02035]
* RGI145_05420: ABC transporter substrate-binding protein [K02035]
* RGI145_05495: ABC transporter substrate-binding protein [K02035]
* RGI145_07335: ABC transporter substrate-binding protein [K02035]
* RGI145_08010: ABC transporter substrate-binding protein [K02035]
* RGI145_08055: ABC transporter substrate-binding protein [K02035]
* RGI145_08175: ABC transporter substrate-binding protein [K02035]
* RGI145_08895: ABC transporter substrate-binding protein [K02035]
* RGI145_09230: ABC transporter substrate-binding protein [K02035]
* RGI145_09235: ABC transporter substrate-binding protein [K02035]
* RGI145_09285: ABC transporter substrate-binding protein [K02035]
* RGI145_09965: ABC transporter substrate-binding protein [K02035]
* RGI145_10110: peptide ABC transporter [K02035]
* RGI145_11095: ABC transporter substrate-binding protein [K02035]
* RGI145_11775: ABC transporter substrate-binding protein [K02035]
* RGI145_12670: ABC transporter substrate-binding protein [K02035]
* RGI145_13235: ABC transporter substrate-binding protein [K02035]
* RGI145_14280: ABC transporter substrate-binding protein [K02035]
* RGI145_14570: ABC transporter substrate-binding protein [K02035]
* RGI145_14615: hypothetical protein [K02035]
* RGI145_14835: ABC transporter substrate-binding protein [K02035]
* RGI145_15010: ABC transporter substrate-binding protein [K02035]
* RGI145_15255: peptide ABC transporter substrate-binding protein [K02035]
* RGI145_15505: ABC transporter substrate-binding protein [K02035]
* RGI145_15580: ABC transporter substrate-binding protein [K02035]
* RGI145_15675: peptide ABC transporter [K02035]
* RGI145_15930: peptide ABC transporter substrate-binding protein [K02035]
* RGI145_16155: oligopeptide ABC transporter substrate-binding protein [K02035]
* RGI145_16170: ABC transporter substrate-binding protein [K02035]
* RGI145_16615: substrate-binding protein [K02035]
* RGI145_16840: ABC transporter substrate-binding protein [K02035]
* RGI145_17105: ABC transporter substrate-binding protein [K02035]
* RGI145_17255: ABC transporter substrate-binding protein [K02035]
* RGI145_17260: ABC transporter substrate-binding protein [K02035]
* RGI145_17305: ABC transporter substrate-binding protein [K02035]
* RGI145_17330: ABC transporter substrate-binding protein [K02035]
* RGI145_18085: ABC transporter substrate-binding protein [K02035]
* RGI145_18430: ABC transporter substrate-binding protein [K02035]
* RGI145_18970: peptide ABC transporter substrate-binding protein [K02035]
* RGI145_19310: ABC transporter substrate-binding protein [K02035]
* RGI145_19785: ABC transporter substrate-binding protein [K02035]
* RGI145_20220: hypothetical protein [K02035]
* RGI145_21650: peptide ABC transporter [K02035]
* RGI145_21935: ABC transporter substrate-binding protein [K02035]
* RGI145_22340: ABC transporter substrate-binding protein [K02035]
* RGI145_22610: ABC transporter substrate-binding protein [K02035]
* RGI145_23835: ABC transporter substrate-binding protein [K02035]
* RGI145_00745: ABC transporter permease [K02033]
* RGI145_01390: peptide ABC transporter [K02033]
* RGI145_01980: peptide ABC transporter [K02033]
* RGI145_02540: hypothetical protein [K02033]
* RGI145_03880: ABC transporter permease [K02033]
* RGI145_08060: peptide ABC transporter [K02033]
* RGI145_09225: peptide ABC transporter [K02033]
* RGI145_10115: diguanylate cyclase [K02033]
* RGI145_11090: ABC transporter permease [K02033]
* RGI145_15670: ABC transporter permease [K02033]
* RGI145_15935: ABC transporter permease [K02033]
* RGI145_17100: ABC transporter permease [K02033]
* RGI145_17275: ABC transporter permease [K02033]
* RGI145_17335: diguanylate cyclase [K02033]
* RGI145_18975: glutathione ABC transporter permease GsiC [K02033]
* RGI145_20750: peptide ABC transporter permease [K02033]
* RGI145_21645: ABC transporter permease [K02033]
* RGI145_00740: ABC transporter permease [K02034]
* RGI145_01395: D-ala-D-ala transporter subunit [K02034]
* RGI145_01985: glutathione ABC transporter permease GsiD [K02034]
* RGI145_02545: hypothetical protein [K02034]
* RGI145_03885: D-ala-D-ala transporter subunit [K02034]
* RGI145_08065: diguanylate cyclase [K02034]
* RGI145_09220: peptide ABC transporter permease [K02034]
* RGI145_10120: NAD synthetase [K02034]
* RGI145_11085: peptide ABC transporter permease [K02034]
* RGI145_15665: peptide ABC transporter permease [K02034]
* RGI145_15940: nickel ABC transporter permease [K02034]
* RGI145_17095: ABC transporter permease [K02034]
* RGI145_17280: peptide ABC transporter permease [K02034]
* RGI145_17340: peptide ABC transporter permease [K02034]
* RGI145_18980: peptide ABC transporter permease [K02031]
* RGI145_20755: ABC transporter permease [K02034]
* RGI145_21640: peptide ABC transporter [K02034]
* RGI145_00735: microcin ABC transporter ATP-binding protein [K02031]
* RGI145_01400: ABC transporter ATP-binding protein [K02031]
* dppD (RGI145_02000): dipeptide ABC transporter ATP-binding protein DppD [K02031]
* RGI145_02550: hypothetical protein [K02031]
* RGI145_03900: peptide ABC transporter ATP-binding protein [K02031]
* RGI145_05580: peptide ABC transporter ATP-binding protein [K02031]
* dppD (RGI145_08045): dipeptide ABC transporter ATP-binding protein DppD [K02031]
* RGI145_09215: peptide ABC transporter ATP-binding protein [K02031]
* RGI145_11080: methionine ABC transporter ATP-binding protein [K02031]
* RGI145_15660: ABC transporter ATP-binding protein [K02031]
* RGI145_15945: methionine ABC transporter ATP-binding protein [K02031]
* dppD (RGI145_17085): dipeptide ABC transporter ATP-binding protein DppD [K02031]
* oppD (RGI145_17265): oligopeptide transporter ATP-binding component [K02031]
* RGI145_17345: peptide ABC transporter ATP-binding protein [K02031]
* RGI145_20760: dipeptide/oligopeptide/nickel ABC transporter ATP-binding protein [K02031]
* RGI145_21635: ABC transporter [K02031]
* RGI145_02005: peptide ABC transporter substrate-binding protein [K02032]
* RGI145_03905: ABC transporter [K02032]
* RGI145_05585: dipeptide/oligopeptide/nickel ABC transporter ATP-binding protein [K02032]
* RGI145_08050: peptide ABC transporter ATP-binding protein [K02032]
* RGI145_09210: peptide ABC transporter substrate-binding protein [K02032]
* RGI145_11075: peptide ABC transporter ATP-binding protein [K02032]
* RGI145_15950: peptide ABC transporter ATP-binding protein [K02032]
* RGI145_17270: peptide ABC transporter ATP-binding protein [K02032]
* RGI145_17350: peptide ABC transporter ATP-binding protein [K02032]
* RGI145_07080: membrane protein insertase YidC [K03217]
* RGI145_13845: preprotein translocase subunit SecE [K03073]
* RGI145_09035: preprotein translocase subunit SecG [K03075]
* RGI145_13665: preprotein translocase subunit SecY [K03076]
* RGI145_08655: preprotein translocase subunit YajC [K03210]
* RGI145_12510: preprotein translocase subunit SecA [K03070; EC 7.4.2.8]
* RGI145_17985: signal recognition particle-docking protein FtsY [K03110]
* RGI145_18395: protein-export chaperone SecB [K03071]
* RGI145_07625: signal recognition particle protein [K03106; EC 3.6.5.4]
* RGI145_20745: twin-arginine translocation pathway signal protein
* RGI145_21365: hypothetical protein
